Fatty acid biosynthesis in Ornithinimicrobium cerasi

Class: Lipid metabolism. Proteins placed by automatic annotation (unreviewed entries).

Member: beta-ketoacyl-[acyl-carrier-protein] synthase III (EC 2.3.1.180). Genes: fabH (SAMN05421879_10449, A0A285VMV0)
  malonyl-[ACP] + acetyl-CoA + H(+) = 3-oxobutanoyl-[ACP] + CO2 + CoA [RHEA:12080]
Member: beta-ketoacyl-[acyl-carrier-protein] synthase I (EC 2.3.1.41); beta-ketoacyl-[acyl-carrier-protein] synthase II (EC 2.3.1.179). Genes: SAMN05421879_10451 (A0A285VLE5)
  a fatty acyl-[ACP] + malonyl-[ACP] + H(+) = a 3-oxoacyl-[ACP] + holo-[ACP] + CO2 [RHEA:22836]
  (9Z)-hexadecenoyl-[ACP] + malonyl-[ACP] + H(+) = 3-oxo-(11Z)-octadecenoyl-[ACP] + holo-[ACP] + CO2 [RHEA:55040]
Other members. Genes: acpP (SAMN05421879_10450, A0A285VLD7)
